# Protein homeostasis > ubiquitin-proteasome system > 26S proteasome > 19S regulatory particle > non-ATPase components > regulatory component RPN13

Organism: Zoysia japonica ssp. nagirizaki
Source: MapMan bin assignment (PLAZA 5.0)

Genes assigned to this bin (1):
- Zjn_sc00001.1.g07830.1.am.mkhc

Identifier: 19.2.5.2.2.12
Parent bin: Protein homeostasis > ubiquitin-proteasome system > 26S proteasome > 19S regulatory particle > non-ATPase components
